IMP biosynthesis via de novo pathway in Acidovorax delafieldii 2AN

Class: Purine metabolism. Proteins placed by automatic annotation (unreviewed entries).

Sub-pathway: 5-amino-1-(5-phospho-D-ribosyl)imidazole-4-carboxamide from 5-amino-1-(5-phospho-D-ribosyl)imidazole-4-carboxylate
Step 1 of 2: phosphoribosylaminoimidazolesuccinocarboxamide synthase (EC 6.3.2.6). Genes: purC (AcdelDRAFT_3857, C5TAC7)
  5-amino-1-(5-phospho-D-ribosyl)imidazole-4-carboxylate + L-aspartate + ATP = (2S)-2-[5-amino-1-(5-phospho-beta-D-ribosyl)imidazole-4-carboxamido]succinate + ADP + phosphate + 2 H(+) [RHEA:22628]
Step 2 of 2: adenylosuccinate lyase (EC 4.3.2.2). Genes: AcdelDRAFT_1641 (C5T411)
  N(6)-(1,2-dicarboxyethyl)-AMP = fumarate + AMP [RHEA:16853]
  (2S)-2-[5-amino-1-(5-phospho-beta-D-ribosyl)imidazole-4-carboxamido]succinate = 5-amino-1-(5-phospho-beta-D-ribosyl)imidazole-4-carboxamide + fumarate [RHEA:23920]

Sub-pathway: IMP from 5-formamido-1-(5-phospho-D-ribosyl)imidazole-4-carboxamide
Step 1 of 1: IMP cyclohydrolase (EC 3.5.4.10); phosphoribosylaminoimidazolecarboxamide formyltransferase (EC 2.1.2.3). Genes: purH (AcdelDRAFT_3848, C5TAB8)
  IMP + H2O = 5-formamido-1-(5-phospho-D-ribosyl)imidazole-4-carboxamide [RHEA:18445]
  (6R)-10-formyltetrahydrofolate + 5-amino-1-(5-phospho-beta-D-ribosyl)imidazole-4-carboxamide = 5-formamido-1-(5-phospho-D-ribosyl)imidazole-4-carboxamide + (6S)-5,6,7,8-tetrahydrofolate [RHEA:22192]

Sub-pathway: N(1)-(5-phospho-D-ribosyl)glycinamide from 5-phospho-alpha-D-ribose 1-diphosphate
Step 1 of 2: amidophosphoribosyltransferase (EC 2.4.2.14). Genes: purF (AcdelDRAFT_1962, C5T4Y2)
  5-phospho-beta-D-ribosylamine + L-glutamate + diphosphate = 5-phospho-alpha-D-ribose 1-diphosphate + L-glutamine + H2O [RHEA:14905]
Step 2 of 2: phosphoribosylamine--glycine ligase (EC 6.3.4.13). Genes: purD (AcdelDRAFT_3210, C5T8I0)
  5-phospho-beta-D-ribosylamine + glycine + ATP = N(1)-(5-phospho-beta-D-ribosyl)glycinamide + ADP + phosphate + H(+) [RHEA:17453]

Sub-pathway: N(2)-formyl-N(1)-(5-phospho-D-ribosyl)glycinamide from N(1)-(5-phospho-D-ribosyl)glycinamide (10-formyl THF route)
Step 1 of 1: phosphoribosylglycinamide formyltransferase 1 (EC 2.1.2.2). Genes: purN (AcdelDRAFT_3651, C5T9S1)
  N(1)-(5-phospho-beta-D-ribosyl)glycinamide + (6R)-10-formyltetrahydrofolate = N(2)-formyl-N(1)-(5-phospho-beta-D-ribosyl)glycinamide + (6S)-5,6,7,8-tetrahydrofolate + H(+) [RHEA:15053]

Sub-pathway: 5-amino-1-(5-phospho-D-ribosyl)imidazole from N(2)-formyl-N(1)-(5-phospho-D-ribosyl)glycinamide
Step 1 of 2: phosphoribosylformylglycinamidine synthase (EC 6.3.5.3). Genes: purL (AcdelDRAFT_1550, C5T3S0)
  N(2)-formyl-N(1)-(5-phospho-beta-D-ribosyl)glycinamide + L-glutamine + ATP + H2O = 2-formamido-N(1)-(5-O-phospho-beta-D-ribosyl)acetamidine + L-glutamate + ADP + phosphate + H(+) [RHEA:17129]
Step 2 of 2: phosphoribosylformylglycinamidine cyclo-ligase (EC 6.3.3.1). Genes: AcdelDRAFT_4544 (C5TCB3)
  2-formamido-N(1)-(5-O-phospho-beta-D-ribosyl)acetamidine + ATP = 5-amino-1-(5-phospho-beta-D-ribosyl)imidazole + ADP + phosphate + H(+) [RHEA:23032]

Sub-pathway: formate from 10-formyl-5,6,7,8-tetrahydrofolate
Step 1 of 1: formyltetrahydrofolate deformylase (EC 3.5.1.10). Genes: purU (AcdelDRAFT_4190, C5TBB0)
  (6R)-10-formyltetrahydrofolate + H2O = (6S)-5,6,7,8-tetrahydrofolate + formate + H(+) [RHEA:19833]
